Organism: Pedococcus bigeumensis. Proteins placed by automatic annotation (unreviewed entries).

Member: glucose-1-phosphate adenylyltransferase (EC 2.7.7.27). Genes: glgC (EAH86_05755, A0A502CZ70)
  alpha-D-glucose 1-phosphate + ATP + H(+) = ADP-alpha-D-glucose + diphosphate [RHEA:12120]
Member: maltokinase (EC 2.7.1.175). Genes: EAH86_02095 (A0A502D0J7)
  D-maltose + ATP = alpha-maltose 1-phosphate + ADP + H(+) [RHEA:31915]
Other members. Genes: glgB (EAH86_02090, A0A502D6Y0)

Pathway: glycogen biosynthesis (glycan biosynthesis) in Pedococcus bigeumensis.
